Clusters of the STRING functional association network
Organism: Sorghum bicolor
Each line gives the genes, then the name.

A0A194YNK5, A0A1B6P937, A0A1B6PQ27, A0A1B6Q117, A0A1B6Q307, A0A1B6QD28, SORBI_3K020500, A0A1W0VTN8, A0A1Z5RFB0, A0A1Z5RHH9, A0A1Z5RHM4, A0A1Z5RLR5, A0A1Z5SAK4, C5WN40_SORBI, C5WPD5_SORBI, C5WRB2_SORBI, C5WS02_SORBI, C5WV86_SORBI, C5XCM2_SORBI, C5Y0D8_SORBI, C5Y7H0_SORBI, C5YFP1_SORBI, C5YT00_SORBI, C5YTK4_SORBI -> COPI-coated vesicle membrane
A0A194YNK5, A0A1B6P937, A0A1B6PQ27, A0A1B6Q117, A0A1B6Q307, A0A1B6QD28, SORBI_3K020500, A0A1W0VTN8, A0A1Z5RFB0, A0A1Z5RHM4, A0A1Z5SAK4, C5WN40_SORBI, C5WS02_SORBI, C5WV86_SORBI, C5XCM2_SORBI, C5Y0D8_SORBI, C5Y7H0_SORBI, C5YFP1_SORBI, C5YTK4_SORBI -> COPI-coated vesicle membrane
SORBI_K018700, A0A194YP53, A0A194YQF5, A0A194YRI7, A0A1B6P8V0, A0A1B6PAN6, A0A1B6PJW4, A0A1B6PLV9, A0A1B6PPD4, A0A1B6Q613, A0A1B6QJT2, A0A1B6QPP8, A0A1B6QR04, A0A1W0VSW7, A0A1W0VTK1, A0A1W0VVA3, A0A1W0W123, A0A1W0W169, A0A1Z5R0D6, A0A1Z5R6H7, C5WMX6_SORBI, C5WT09_SORBI, C5WV82_SORBI, C5WZ99_SORBI, C5WZY3_SORBI, C5X079_SORBI, C5XDA8_SORBI, C5XH84_SORBI, C5XI53_SORBI, C5XNN9_SORBI, C5XUC7_SORBI, C5XUV7_SORBI, C5XWA2_SORBI, C5YAH3_SORBI, C5YJJ6_SORBI, C5YLD1_SORBI, C5YUL1_SORBI, C5YYG9_SORBI, C5Z1B6_SORBI, C5Z1V6_SORBI, C5Z2Q5_SORBI, C5Z769_SORBI -> Mixed, incl. Post-translational protein targeting to membrane, translocation, and Oligosaccharyltransferase complex
A0A194YNK5, A0A1B6P937, A0A1B6Q117, A0A1B6Q307, A0A1B6QD28, SORBI_3K020500, A0A1W0VTN8, A0A1Z5RFB0, A0A1Z5SAK4, C5WN40_SORBI, C5XCM2_SORBI, C5Y0D8_SORBI, C5YFP1_SORBI, C5YTK4_SORBI -> COPI-coated vesicle membrane
A0A1B6P937, A0A1B6Q307, A0A1Z5RFB0, C5WN40_SORBI, C5XCM2_SORBI, C5YTK4_SORBI -> COPI-coated vesicle membrane
SORBI_K018700, A0A194YP53, A0A194YQF5, A0A194YRI7, A0A1B6PAN6, A0A1B6PLV9, A0A1B6PPD4, A0A1B6Q613, A0A1B6QJT2, A0A1B6QPP8, A0A1B6QR04, A0A1W0VSW7, A0A1W0VTK1, A0A1W0VVA3, A0A1W0W123, A0A1W0W169, A0A1Z5R0D6, A0A1Z5R6H7, C5WT09_SORBI, C5WV82_SORBI, C5WZY3_SORBI, C5XDA8_SORBI, C5XH84_SORBI, C5XNN9_SORBI, C5XUC7_SORBI, C5XUV7_SORBI, C5XWA2_SORBI, C5YAH3_SORBI, C5YJJ6_SORBI, C5YUL1_SORBI, C5Z1B6_SORBI, C5Z1V6_SORBI, C5Z2Q5_SORBI, C5Z769_SORBI -> Mixed, incl. Post-translational protein targeting to membrane, translocation, and Oligosaccharyltransferase complex
A0A1B6Q117, A0A1B6QD28, SORBI_3K020500, A0A1Z5SAK4, C5Y0D8_SORBI, C5YFP1_SORBI -> COPI vesicle coat
A0A194YP53, A0A194YQF5, A0A194YRI7, A0A1B6PAN6, A0A1B6QJT2, A0A1B6QPP8, A0A1B6QR04, A0A1W0VSW7, A0A1W0VVA3, A0A1Z5R0D6, C5WT09_SORBI, C5XNN9_SORBI, C5XUC7_SORBI, C5XUV7_SORBI, C5XWA2_SORBI, C5YJJ6_SORBI, C5YUL1_SORBI, C5Z769_SORBI -> Post-translational protein targeting to membrane, translocation, and STE20-related kinase adapter protein alpha/beta-like
A0A194YQF5, A0A194YRI7, A0A1B6QPP8, A0A1W0VSW7, A0A1W0VVA3, A0A1Z5R0D6, C5WT09_SORBI, C5XNN9_SORBI, C5XUV7_SORBI, C5XWA2_SORBI, C5YJJ6_SORBI, C5YUL1_SORBI, C5Z769_SORBI -> Post-translational protein targeting to membrane, translocation, and SecY conserved site
A0A194YH00, A0A194YN98, A0A194YT81, A0A194YTH2, A0A1B6PI73, A0A1B6PJT7, A0A1B6PNG7, A0A1B6Q0M0, A0A1B6QAQ0, A0A1B6QI70, A0A1W0VYL2, A0A1W0W0L8, A0A1W0W1C9, A0A1Z5R584, A0A1Z5REL3, A0A1Z5RRD5, A0A1Z5S671, C5WMM5_SORBI, C5WQH7_SORBI, C5WS54_SORBI, C5WTM4_SORBI, C5WUD4_SORBI, C5WWC6_SORBI, C5WY28_SORBI, C5WY64_SORBI, C5X0X0_SORBI, C5X6B2_SORBI, C5X7C1_SORBI, C5XA38_SORBI, C5XAA1_SORBI, C5XCU1_SORBI, C5XFU8_SORBI, C5XHN3_SORBI, C5XIP8_SORBI, C5XJ85_SORBI, C5XL52_SORBI, C5XMQ4_SORBI, C5XNN2_SORBI, C5XT73_SORBI, C5XTD7_SORBI, C5XWT6_SORBI, C5XY01_SORBI, C5XYS3_SORBI, C5XZH4_SORBI, C5Y0C8_SORBI, C5Y5J2_SORBI, C5YCL0_SORBI, C5YG37_SORBI, C5YHR0_SORBI, C5YKG9_SORBI, C5YKP3_SORBI, C5YMT3_SORBI, C5YPE0_SORBI, C5YWI7_SORBI, C5Z2V2_SORBI, C5Z572_SORBI, C5Z6Z6_SORBI, Sb0012s004900 -> SNARE complex, and Sec1 family
A0A194YH00, A0A194YT81, A0A194YTH2, A0A1B6PI73, A0A1B6PJT7, A0A1B6PNG7, A0A1B6Q0M0, A0A1B6QAQ0, A0A1B6QI70, A0A1W0W0L8, A0A1Z5R584, A0A1Z5S671, C5WQH7_SORBI, C5WS54_SORBI, C5WTM4_SORBI, C5WY28_SORBI, C5WY64_SORBI, C5X0X0_SORBI, C5X7C1_SORBI, C5XA38_SORBI, C5XAA1_SORBI, C5XCU1_SORBI, C5XFU8_SORBI, C5XHN3_SORBI, C5XIP8_SORBI, C5XJ85_SORBI, C5XL52_SORBI, C5XMQ4_SORBI, C5XNN2_SORBI, C5XT73_SORBI, C5XTD7_SORBI, C5XWT6_SORBI, C5XY01_SORBI, C5Y0C8_SORBI, C5Y5J2_SORBI, C5YG37_SORBI, C5YKG9_SORBI, C5YKP3_SORBI, C5YMT3_SORBI, C5YPE0_SORBI, C5Z2V2_SORBI, C5Z572_SORBI, C5Z6Z6_SORBI, Sb0012s004900 -> SNARE complex, and Sec1-like, domain 1
A0A194YT81, A0A1B6PNG7, A0A1B6Q0M0, A0A1W0W0L8, A0A1Z5S671, C5WQH7_SORBI, C5WS54_SORBI, C5WY28_SORBI, C5X0X0_SORBI, C5X7C1_SORBI, C5XCU1_SORBI, C5XFU8_SORBI, C5XHN3_SORBI, C5XIP8_SORBI, C5XJ85_SORBI, C5XL52_SORBI, C5XMQ4_SORBI, C5XNN2_SORBI, C5XT73_SORBI, C5XWT6_SORBI, C5Y0C8_SORBI, C5Y5J2_SORBI, C5YG37_SORBI, C5YKG9_SORBI, C5YKP3_SORBI, C5YMT3_SORBI, C5YPE0_SORBI, C5Z2V2_SORBI, C5Z6Z6_SORBI, Sb0012s004900 -> SNARE complex
A0A1B6PNG7, A0A1Z5S671, C5WS54_SORBI, C5X0X0_SORBI, C5X7C1_SORBI, C5XFU8_SORBI, C5XHN3_SORBI, C5XIP8_SORBI, C5XL52_SORBI, C5XNN2_SORBI, C5Y0C8_SORBI, C5Y5J2_SORBI, C5YG37_SORBI, C5YKG9_SORBI, C5YKP3_SORBI, C5Z2V2_SORBI, C5Z6Z6_SORBI -> Retrograde transport at the Trans-Golgi-Network, and Syntaxin-like protein
A0A1B6PNG7, C5X0X0_SORBI, C5X7C1_SORBI, C5XHN3_SORBI, C5XL52_SORBI, C5XNN2_SORBI, C5YKG9_SORBI, C5Z2V2_SORBI -> Mixed, incl. Vesicle transport v-SNARE, N-terminal, and trans-Golgi network membrane organization
A0A1Z5S671, C5WS54_SORBI, C5XFU8_SORBI, C5XIP8_SORBI, C5YG37_SORBI, C5Z6Z6_SORBI -> Mixed, incl. NSF attachment protein, and Syntaxin-like protein
A0A1B6QPP8, A0A1Z5R0D6, C5XNN9_SORBI, C5XUV7_SORBI, C5XWA2_SORBI, C5Z769_SORBI -> Translocon complex
A0A194YT81, A0A1B6Q0M0, A0A1W0W0L8, C5WQH7_SORBI, C5WY28_SORBI, C5XCU1_SORBI, C5XJ85_SORBI, C5XMQ4_SORBI, C5XT73_SORBI, C5XWT6_SORBI, C5YMT3_SORBI -> SNARE interactions in vesicular transport
A0A194YT81, A0A1B6Q0M0, C5WQH7_SORBI, C5WY28_SORBI, C5XMQ4_SORBI, C5YMT3_SORBI -> BET1, SNARE domain, and Vesicle-trafficking protein Sec22
A0A194YH00, A0A1B6PI73, A0A1B6PJT7, A0A1B6QAQ0, A0A1B6QI70, C5WTM4_SORBI, C5WY64_SORBI, C5XA38_SORBI, C5XAA1_SORBI, C5XTD7_SORBI, C5XY01_SORBI, C5Z572_SORBI -> Syntaxin N-terminal domain, and NPSN/SNAP25-like, N-terminal SNARE domain
A0A194YH00, A0A1B6QI70, C5WTM4_SORBI, C5XAA1_SORBI, C5Z572_SORBI -> Syntaxin N-terminal domain, and Secretory granule
A0A194YN98, A0A1W0VYL2, A0A1W0W1C9, A0A1Z5REL3, C5WUD4_SORBI, C5X6B2_SORBI, C5XYS3_SORBI, C5XZH4_SORBI, C5YCL0_SORBI, C5YHR0_SORBI -> Mixed, incl. Dsl1/NZR complex, and SNARE-complex protein Syntaxin-18, N-terminal
C5WUD4_SORBI, C5XYS3_SORBI, C5XZH4_SORBI, C5YCL0_SORBI, C5YHR0_SORBI -> Sec20, and RINT-1/Tip20
A0A1B6QC32, C5X3B5_SORBI, C5YPA6_SORBI, C5YV35_SORBI, C5Z1V3_SORBI -> Fructose biosynthesis, and Sec20
A0A194YTR3, A0A1B6PA46, A0A1B6Q7Q6, A0A1B6QE55, A0A1B6QK45, A0A1Z5SAM4, C5WSX1_SORBI, C5WTG6_SORBI, C5WUS8_SORBI, C5WWJ7_SORBI, C5WWS3_SORBI, C5X1B6_SORBI, C5X2G4_SORBI, C5XLM8_SORBI, C5Y542_SORBI, C5YA37_SORBI, C5YCN0_SORBI, C5YLR5_SORBI, C5YNB8_SORBI, C5YS73_SORBI, C5YXB9_SORBI, C5Z7Q3_SORBI -> Retrograde transport at the Trans-Golgi-Network, and Protein localization to Golgi apparatus
A0A1B6Q7Q6, A0A1B6QK45, A0A1Z5SAM4, C5WSX1_SORBI, C5WTG6_SORBI, C5WUS8_SORBI, C5WWJ7_SORBI, C5WWS3_SORBI, C5X1B6_SORBI, C5XLM8_SORBI, C5Y542_SORBI, C5YCN0_SORBI, C5YLR5_SORBI, C5YNB8_SORBI, C5YS73_SORBI, C5YXB9_SORBI, C5Z7Q3_SORBI -> Retrograde transport at the Trans-Golgi-Network, and EARP complex
A0A1Z5SAM4, C5WSX1_SORBI, C5WUS8_SORBI, C5WWS3_SORBI, C5XLM8_SORBI, C5Y542_SORBI, C5YLR5_SORBI, C5YS73_SORBI, C5YXB9_SORBI, C5Z7Q3_SORBI -> Golgi transport complex, and Intra-Golgi traffic
A0A1Z5SAM4, C5WSX1_SORBI, C5YLR5_SORBI, C5YXB9_SORBI, C5Z7Q3_SORBI -> Golgi transport complex
A0A1B6Q7Q6, A0A1B6QK45, C5WTG6_SORBI, C5WWJ7_SORBI, C5X1B6_SORBI, C5YCN0_SORBI -> GARP complex
A0A194YL24, A0A194YTB0, A0A1B6P8G3, A0A1B6PEI1, A0A1B6Q2T8, A0A1B6Q4F6, A0A1B6Q567, A0A1B6QQ00, A0A1W0VTT2, A0A1W0VU87, A0A1W0W170, A0A1W0W1K6, A0A1W0W317, A0A1W0W6M2, A0A1Z5R3J5, A0A1Z5RFN4, A0A1Z5RKX7, A0A1Z5SAD3, A0A1Z5SBC0, C5WN11_SORBI, C5WNH2_SORBI, C5WQB6_SORBI, C5WUT9_SORBI, C5WV20_SORBI, C5WVD1_SORBI, C5WVL2_SORBI, C5WW68_SORBI, C5WXZ0_SORBI, C5WZH6_SORBI, C5X2I3_SORBI, C5X3H7_SORBI, C5X654_SORBI, C5X999_SORBI, C5X9P1_SORBI, C5XCK1_SORBI, C5XNN0_SORBI, C5XRK3_SORBI, C5XT55_SORBI, C5Y1U2_SORBI, C5Y956_SORBI, C5YAX0_SORBI, C5YEB2_SORBI, C5YHX2_SORBI, C5YIP6_SORBI, C5YL30_SORBI, C5YTK8_SORBI, C5YXW7_SORBI, C5YXZ1_SORBI, C5YY06_SORBI, C5YY07_SORBI, C5YZA7_SORBI, C5Z0Z3_SORBI, C5Z0Z5_SORBI, C5Z743_SORBI, C5Z7U1_SORBI -> RAB geranylgeranylation, and HOPS complex
A0A194YL24, A0A1B6P8G3, A0A1B6PEI1, A0A1B6Q2T8, A0A1B6Q567, A0A1B6QQ00, A0A1W0W170, A0A1W0W1K6, A0A1W0W317, A0A1W0W6M2, A0A1Z5R3J5, A0A1Z5RFN4, A0A1Z5RKX7, A0A1Z5SAD3, A0A1Z5SBC0, C5WN11_SORBI, C5WNH2_SORBI, C5WQB6_SORBI, C5WUT9_SORBI, C5WV20_SORBI, C5WVL2_SORBI, C5WXZ0_SORBI, C5WZH6_SORBI, C5X2I3_SORBI, C5X3H7_SORBI, C5X999_SORBI, C5X9P1_SORBI, C5XCK1_SORBI, C5XNN0_SORBI, C5XRK3_SORBI, C5XT55_SORBI, C5Y1U2_SORBI, C5Y956_SORBI, C5YAX0_SORBI, C5YEB2_SORBI, C5YHX2_SORBI, C5YIP6_SORBI, C5YL30_SORBI, C5YTK8_SORBI, C5YXW7_SORBI, C5YXZ1_SORBI, C5YY06_SORBI, C5YY07_SORBI, C5Z0Z3_SORBI, C5Z0Z5_SORBI, C5Z7U1_SORBI -> RAB geranylgeranylation, and HOPS complex
A0A1B6P8G3, A0A1B6Q2T8, A0A1B6QQ00, A0A1W0W317, A0A1W0W6M2, A0A1Z5R3J5, A0A1Z5RKX7, A0A1Z5SBC0, C5WNH2_SORBI, C5WV20_SORBI, C5WVL2_SORBI, C5WXZ0_SORBI, C5WZH6_SORBI, C5X2I3_SORBI, C5X3H7_SORBI, C5X999_SORBI, C5X9P1_SORBI, C5XCK1_SORBI, C5XRK3_SORBI, C5Y1U2_SORBI, C5Y956_SORBI, C5YIP6_SORBI, C5YXW7_SORBI, C5YY06_SORBI, C5YY07_SORBI, C5Z0Z5_SORBI, C5Z7U1_SORBI -> Rab subfamily of small GTPases, and GDP dissociation inhibitor
A0A1B6P8G3, A0A1B6Q2T8, A0A1B6QQ00, A0A1W0W6M2, A0A1Z5R3J5, A0A1Z5RKX7, A0A1Z5SBC0, C5WNH2_SORBI, C5WVL2_SORBI, C5WXZ0_SORBI, C5WZH6_SORBI, C5X2I3_SORBI, C5X3H7_SORBI, C5X999_SORBI, C5X9P1_SORBI, C5XRK3_SORBI, C5Y1U2_SORBI, C5Y956_SORBI, C5YIP6_SORBI, C5YXW7_SORBI, C5YY07_SORBI, C5Z7U1_SORBI -> Mixed, incl. GDP dissociation inhibitor, and Prenylation
A0A1B6P8G3, A0A1B6Q2T8, A0A1Z5R3J5, A0A1Z5RKX7, A0A1Z5SBC0, C5WVL2_SORBI, C5X999_SORBI, C5XRK3_SORBI, C5Y1U2_SORBI, C5Y956_SORBI, C5YIP6_SORBI, C5Z7U1_SORBI -> Mixed, incl. Prenylation, and Rab GDI protein
A0A1B6Q2T8, A0A1Z5RKX7, C5XRK3_SORBI, C5YIP6_SORBI, C5Z7U1_SORBI -> Rab geranylgeranyltransferase activity, and Protein prenyltransferase, alpha subunit
A0A1B6QQ00, C5WNH2_SORBI, C5WXZ0_SORBI, C5X9P1_SORBI, C5YXW7_SORBI -> Mixed, incl. Rab3GAP catalytic subunit, and Rab GDI protein
A0A194YL24, A0A1B6PEI1, A0A1B6Q567, A0A1W0W170, A0A1W0W1K6, A0A1Z5RFN4, A0A1Z5SAD3, C5WN11_SORBI, C5WQB6_SORBI, C5XNN0_SORBI, C5XT55_SORBI, C5YAX0_SORBI, C5YEB2_SORBI, C5YHX2_SORBI, C5YL30_SORBI, C5YXZ1_SORBI, C5Z0Z3_SORBI -> HOPS complex, and Endocytic vesicle
A0A1B6Q567, A0A1W0W1K6, A0A1Z5RFN4, C5WN11_SORBI, C5XNN0_SORBI, C5XT55_SORBI, C5YAX0_SORBI, C5YEB2_SORBI, C5YHX2_SORBI, C5YL30_SORBI, C5YXZ1_SORBI, C5Z0Z3_SORBI -> HOPS complex, and CNH domain
A0A1B6Q567, A0A1Z5RFN4, C5XNN0_SORBI, C5YEB2_SORBI, C5YHX2_SORBI -> HOPS complex
A0A194YTB0, A0A1W0VTT2, A0A1W0VU87, C5WW68_SORBI, C5X654_SORBI -> Domain in Tre-2, BUB2p, and Cdc16p. Probable Rab-GAPs.
A0A194YLN6, A0A1B6PHM8, A0A1B6Q1P6, C5WNI3_SORBI, C5WP98_SORBI, C5XIA1_SORBI, C5XK96_SORBI, C5XS48_SORBI, C5XXX7_SORBI, C5Y8Q8_SORBI, C5YK68_SORBI, C5YPQ1_SORBI, C5YWC4_SORBI, C5Z0P1_SORBI -> Mixed, incl. Receptor-like protein kinase ANXUR1-like, and PAS-associated, C-terminal
